# Protein biosynthesis > mRNA quality control > Exon Junction complex (EJC) > peripheral components

Organism: Oryza sativa ssp. japonica
Source: MapMan bin assignment (PLAZA 5.0)

Protein biosynthesis > mRNA quality control > Exon Junction complex (EJC) > peripheral components > component RNPS1 (2):
LOC4325394, LOC4337561

Protein biosynthesis > mRNA quality control > Exon Junction complex (EJC) > peripheral components > component SRm160 (1):
- LOC4332383 (uncharacterized LOC4332383)

Protein biosynthesis > mRNA quality control > Exon Junction complex (EJC) > peripheral components > component PYM (1):
LOC4332324

Protein biosynthesis > mRNA quality control > Exon Junction complex (EJC) > peripheral components > component ACINUS (2):
- LOC4343967 (uncharacterized LOC4343967)
- LOC4332988 (uncharacterized LOC4332988)

Protein biosynthesis > mRNA quality control > Exon Junction complex (EJC) > peripheral components > component PININ (1):
- LOC4333834 (uncharacterized LOC4333834)

Identifier: 17.3.1.2
Parent bin: Protein biosynthesis > mRNA quality control > Exon Junction complex (EJC)
Child terms with annotated genes: Protein biosynthesis > mRNA quality control > Exon Junction complex (EJC) > peripheral components > component RNPS1 (2); Protein biosynthesis > mRNA quality control > Exon Junction complex (EJC) > peripheral components > component SRm160 (1); Protein biosynthesis > mRNA quality control > Exon Junction complex (EJC) > peripheral components > component PYM (1); Protein biosynthesis > mRNA quality control > Exon Junction complex (EJC) > peripheral components > component ACINUS (2); Protein biosynthesis > mRNA quality control > Exon Junction complex (EJC) > peripheral components > component PININ (1)
